Chaetoceros_gracilis (zimmermann-kogadeeva-group/Practical_Metabolic_modelling): Porphyrin and chlorophyll metabolism
Organism: Chaetoceros neogracilis
22 reactions and 18 genes.
The model file names no subsystems; reactions are grouped by the subsystem or pathway that their identifiers have in BiGG, VMH, KEGG or MetaCyc, so a group may be only a fragment of its pathway.

1. S-adenosyl-L-methionine:Mg-protoporphyrin IX methyltransferase (MPMT_h)
   S-Adenosyl-L-homocysteine + Magnesium protoporphyrin IX monomethyl ester ⇌ S-Adenosyl-L-methionine + Magnesium protoporphyrin  (cytosol)
   Genes: g5208_t1

2. porphobilinogen deaminase (PPBNGD_h), EC 2.5.1.61, 4.3.1.8
   Hydroxymethylbilane + 4 NH4+ ⇌ H2O + 4 Porphobilinogen  (cytosol)

3. porphobilinogen synthase (PPBNGS_h), EC 4.2.1.24
   2 5-Amino-4-oxopentanoate → 2 H2O + H+ + Porphobilinogen  (cytosol)
   Genes: g10734_t1

4. Ferrocytochrome oxygenase (HOXG_c), EC 1.14.99.3
   3 FADH2, reduced + 2 H+ + 3 Oxygen + Heme → Biliverdin + Carbon monoxide + 3 FAD, oxidized + Fe2+ + 3 H2O  (cytosol)
   Genes: g617_t1 or (g3475_t1 and g617_t1) or (g5724_t1 and g617_t1)

5. 1516-dihydrobiliverdin:ferredoxin oxidoreductase (DHBILVOX_h)
   Ferredoxin (reduced) [2Fe-2S] [chloroplast] + Biliverdin [cytosol] + 2 H+ [cytosol] → Ferredoxin (oxidized) [2Fe-2S] [chloroplast] + 15,16-Dihydrobiliverdin [cytosol]
   Genes: g6999_t1

6. Phycoerythrobilin:ferredoxin oxidoreductase (PHYEBILIN_h)
   15,16-Dihydrobiliverdin [cytosol] + 2 Ferredoxin (reduced) [2Fe-2S] [chloroplast] + 2 H+ [cytosol] → 2 Ferredoxin (oxidized) [2Fe-2S] [chloroplast] + (3Z)-Phycoerythrobilin [cytosol]
   Genes: g6976_t1

7. Ferrochelatase  mitochondrial (FCLTm), EC 4.99.1.1
   Heme + 2 H+ ⇌ Protoporphyrin + Fe2+  (cytosol)

8. Protoporphyrin IX Mg_chelatase subunit H (MPML), EC 6.6.1.1
   H2O + ATP + Magnesium cation + Protoporphyrin → ADP + Phosphate + 3 H+ + Magnesium protoporphyrin  (cytosol)
   Genes: g13566_t1 or (g10750_t1 and g12201_t1)

9. Magnesium-protoporphyrin-IX 13-monomethyl ester,NADPH:oxygen oxidoreductase (MPOXR_h)
   3 H+ + Magnesium protoporphyrin IX monomethyl ester + 3 NADPH + 3 Oxygen → Divinylprotochlorophyllide a + 5 H2O + 3 NADP+  (cytosol)

10. Divinylprotochlorophyllide vinyl-reductase (DVPCHLDR_h)
   Divinylprotochlorophyllide a + H+ + NADPH ⇌ NADP+ + Protochlorophyllide a  (cytosol)

11. Protochlorophyllide oxidoreductase (light-dependent) (PCHLDOR_h)
   H+ + NADPH + Protochlorophyllide a + Photon → chlda + NADP+  (cytosol)
   Genes: g7132_t1

12. divinyl chlorophyllide vinyl-reductase (DVCHLDR_h), EC 1.3.1.75
   chlda + NADP+ ⇌ Divinyl chlorophyllide a + H+ + NADPH  (cytosol)

13. Chlorophyll A synthase (CHLPAS_h)
   chlda + Phytyl diphosphate → Chlorophyll a + Diphosphate  (cytosol)

14. Chlorophyll C1 synthase (CHLPC1S_h)
   NADP+ + Protochlorophyllide a + Photon → Chlorophyll c1 + H+ + NADPH  (cytosol)

15. Divinylprotochlorophyllide oxidoreductase (light-dependent) (DVPCHLDOR_h)
   Divinylprotochlorophyllide a + H+ + NADPH + Photon → Divinyl chlorophyllide a + NADP+  (cytosol)
   Genes: g7132_t1

16. Chlorophyll C2 synthase (CHLPC2S_h)
   Divinylprotochlorophyllide a + NADP+ + Photon → Chlorophyll c2 + H+ + NADPH  (cytosol)

17. Uroporphyrinogen_III synthase (UPP3S), EC 4.2.1.75
   Hydroxymethylbilane → H2O + Uroporphyrinogen III  (cytosol)
   Genes: g4057_t1

18. Uroporphyrinogen III decarboxylase (UPPDC1), EC 4.1.1.37
   4 H+ + Uroporphyrinogen III → 4 CO2 + Coproporphyrinogen III  (cytosol)
   Genes: g8761_t1

19. Coproporphyrinogen III oxidase aerobic (CPPPGO), EC 1.3.3.3
   Oxygen + 2 H+ + Coproporphyrinogen III → 2 H2O + 2 CO2 + Protoporphyrinogen IX  (cytosol)
   Genes: g5209_t1

20. Protoporphyrinogen IX oxidase aerobic (PPPGO), EC 1.3.3.4
   3 Oxygen + Protoporphyrinogen IX → 3 Hydrogen peroxide + Protoporphyrin  (cytosol)
   Genes: g2333_t1 or g3860_t1

21. Heme O synthase (HEMEOS), EC 2.5.1.-
   trans,trans-Farnesyl diphosphate + H2O + Heme ⇌ Heme O + Diphosphate  (cytosol)
   Genes: g3173_t1

22. heme a synthase (mitochondria) (HEMEASM_m)
   H2O + Heme O + 2 NADP+ → 2 H+ + hemeA_1 + 2 NADPH  (cytosol)
   Genes: g6309_t1

Genes: g7132_t1, g5208_t1, g10734_t1, g6309_t1, g617_t1, g3475_t1, g5724_t1, g6976_t1, g5209_t1, g13566_t1, g10750_t1, g12201_t1, g2333_t1, g3860_t1, g4057_t1, g8761_t1, g3173_t1, g6999_t1